Pathway: RNA polymerase - Corynebacterium mustelae
KEGG pathway cmv03020
Organism: Corynebacterium mustelae (Prokaryotes > Bacteria > Actinomycetota > Corynebacterium)
The steps and any description are KEGG's general ones. This genome's genes are matched to them by orthology.
Class: Genetic Information Processing > Transcription

Genes
* rpoB (CMUST_01985): DNA-directed RNA polymerase subunit beta [K03043; EC 2.7.7.6]
* rpoC (CMUST_01990): DNA-directed RNA polymerase subunit beta' [K03046; EC 2.7.7.6]
* rpoA (CMUST_02590): DNA-directed RNA polymerase subunit alpha [K03040; EC 2.7.7.6]
* CMUST_08505: DNA-directed RNA polymerase, omega subunit [K03060; EC 2.7.7.6]
